Organism: Actinomyces graevenitzii C83. Proteins placed by automatic annotation (unreviewed entries).

Sub-pathway: L-homoserine from L-aspartate
Step 1 of 3: aspartate kinase (EC 2.7.2.4). Genes: HMPREF0045_01459 (G9PGT5)
  L-aspartate + ATP = 4-phospho-L-aspartate + ADP [RHEA:23776]
Step 2 of 3: aspartate-semialdehyde dehydrogenase (EC 1.2.1.11). Genes: asd (HMPREF0045_01460, G9PGT6)
  L-aspartate 4-semialdehyde + phosphate + NADP(+) = 4-phospho-L-aspartate + NADPH + H(+) [RHEA:24284]
Step 3 of 3: homoserine dehydrogenase (EC 1.1.1.3). Genes: HMPREF0045_00754 (G9PET0)
  L-homoserine + NAD(+) = L-aspartate 4-semialdehyde + NADH + H(+) [RHEA:15757]
  L-homoserine + NADP(+) = L-aspartate 4-semialdehyde + NADPH + H(+) [RHEA:15761]

Sub-pathway: O-acetyl-L-homoserine from L-homoserine
Step 1 of 1: homoserine O-acetyltransferase (EC 2.3.1.31). Genes: metXA (HMPREF0045_00935, G9PFB1)
  L-homoserine + acetyl-CoA = O-acetyl-L-homoserine + CoA [RHEA:13701]

Not placed at a step:
Other members. Genes: HMPREF0045_01040 (G9PFL6)

Pathway: L-methionine biosynthesis via de novo pathway (amino-acid biosynthesis) in Actinomyces graevenitzii C83.
